A KEGG organism pathway
Organism: Entamoeba dispar (Eukaryotes > Protists > Amoebozoa > Entamoeba)
Genes are placed on KEGG's reference pathway by orthology. The organism may not use every step.

Interactions and regulation (reference wiring, genes placed by orthology):
Key: -> activation, -| inhibition, => induced expression, =| repressed expression, --- binding, -+- dissociation, ..> indirect effect, -/- lost interaction, ... state change.
the complex of EDI_202910 [CPSF3] + EDI_299510 [CPSF2] + EDI_171140 [CPSF1] + EDI_071580 [CPSF4] --- the complex of EDI_227040 [PPP1C] group (EDI_227040 [PPP1C], EDI_144560 [PPP1C], EDI_254500 [PPP1C], EDI_125190 [PPP1C], EDI_220860 [PPP1C], EDI_049530 [PPP1C]) + EDI_182330 [SSU72]
EDI_251560 [NXF]/EDI_084100 [NXF]/EDI_214520 [NXF] --- EDI_246510 [NXT1_2]
EDI_092980 [ETF1] --- the complex of EDI_156120 [UPF1] + EDI_103830 [UPF2]
the complex of EDI_156120 [UPF1] + EDI_103830 [UPF2] --- EDI_339930 [ERF3]
EDI_339930 [ERF3] --- EDI_293130 [PABPC]/EDI_000630 [PABPC]

Genes:
EDI_238170: nuclear cap-binding protein subunit [K12883]
EDI_005310: hypothetical protein [K12877]
EDI_231840: ATP-dependent RNA helicase FAL1 [K13025; EC 5.6.2.7]
EDI_200770: ATP-dependent RNA helicase dbp5 [K18655; EC 5.6.2.7]
EDI_251560: hypothetical protein [K14284]
EDI_084100: hypothetical protein [K14284]
EDI_214520: mRNA export factor mex67 [K14284]
EDI_246510: nuclear transport factor [K14285]
EDI_115040: spliceosome RNA helicase Bat1 [K12812; EC 5.6.2.7]
EDI_174530: ATP-dependent RNA helicase SUB2 [K12812; EC 5.6.2.7]
EDI_133380: spliceosome RNA helicase Bat1 [K12812; EC 5.6.2.7]
EDI_298470: serine/arginine regulated nuclear matrix protein [K13171]
EDI_019080: mRNA-capping enzyme subunit alpha [K13917; EC 2.7.7.50, 3.6.1.74]
EDI_109490: mRNA cap guanine-N7 methyltransferase [K00565; EC 2.1.1.56]
EDI_332120: RNA-binding protein SGN1 [K14396]
EDI_026560: RNA-binding protein SGN1 [K14396]
EDI_292120: Cleavage and polyadenylation specificity factor subunit [K14397]
EDI_303850: poly(A) polymerase [K14376; EC 2.7.7.19]
EDI_031810: hypothetical protein [K14399; EC 2.7.1.78]
EDI_171140: hypothetical protein [K14401]
EDI_299510: cleavage and polyadenylation specificity factor [K14402]
EDI_202910: Cleavage and polyadenylation specificity factor subunit [K14403; EC 3.1.27.-]
EDI_071580: mRNA 3'-end-processing protein YTH1 [K14404]
EDI_227040: serine/threonine protein phosphatase PP1-2 [K06269; EC 3.1.3.16]
EDI_144560: serine/threonine protein phosphatase PP1 isozyme [K06269; EC 3.1.3.16]
EDI_254500: serine/threonine protein phosphatase PP1 [K06269; EC 3.1.3.16]
EDI_125190: serine/threonine protein phosphatase PP1 isozyme [K06269; EC 3.1.3.16]
EDI_220860: serine/threonine protein phosphatase PP1-2 [K06269; EC 3.1.3.16]
EDI_049530: serine/threonine protein phosphatase PP1-2 [K06269; EC 3.1.3.16]
EDI_182330: RNA polymerase II subunit A C-terminal domain phosphatase SSU72 [K15544; EC 3.1.3.16]
EDI_293130: polyadenylate-binding protein, cytoplasmic and nuclear [K13126]
EDI_000630: polyadenylate-binding protein [K13126]
EDI_092980: eukaryotic peptide chain release factor subunit [K03265]
EDI_339930: eukaryotic peptide chain release factor GTP-binding subunit [K03267]
EDI_156120: nonsense-mediated mRNA decay protein [K14326; EC 5.6.2.5, 5.6.2.3]
EDI_103830: hypothetical protein [K14327]
EDI_227630: serine/threonine protein phosphatase 2A catalytic subunit alpha isoform [K04382; EC 3.1.3.16]
EDI_023950: hypothetical protein [K03456]
EDI_348320: hypothetical protein [K03456]
EDI_348900: serine/threonine protein phosphatase 2A regulatory subunit A [K03456]
EDI_335140: protein phosphatase pp2a regulatory subunit B [K04354]
EDI_199690: pelota [K06965]

This pathway is mRNA surveillance pathway - Entamoeba dispar.
KEGG pathway edi03015
Class: Genetic Information Processing > Translation
